Protein modification > phosphorylation > protein tyrosine phosphatase (PTP) superfamily > PTP phosphatase (LMW)
Brassica napus, MapMan bin assignment (PLAZA 5.0)

Identifier: 18.4.24.2
Parent bin: Protein modification > phosphorylation > protein tyrosine phosphatase (PTP) superfamily

Genes assigned to this bin (2):
- A06p21790
- C03p69000
